A KEGG organism pathway
Organism: Streptomyces ambofaciens (Prokaryotes > Bacteria > Actinomycetota > Streptomyces)
Projected from a reference pathway through KEGG orthologs, so not all of it need apply to this organism.

## Reaction sequence 1
1) L-Glutamate => 4-Aminobutanoate. L-Glutamate <=> 4-Aminobutanoate + CO2 (R00261, EC 4.1.1.15). Catalysed by glutamate decarboxylase: gadB (SAM23877_4149).
2) 4-Aminobutanoate <=> Succinate semialdehyde. 4-Aminobutanoate + 2-Oxoglutarate <=> Succinate semialdehyde + L-Glutamate (R01648, EC 2.6.1.19). Catalysed by 4-aminobutyrate aminotransferase: SAM23877_1053, SAM23877_6028; 4-aminobutyrate aminotransferase / (S)-3-amino-2-methylpropionate transaminase / 5-aminovalerate transaminase: gabT (SAM23877_5401).
3) Succinate semialdehyde => Succinate. Succinate semialdehyde + NAD+ + H2O <=> Succinate + NADH + H+ (R00713, EC 1.2.1.16). Catalysed by succinate-semialdehyde dehydrogenase / glutarate-semialdehyde dehydrogenase: gabD (SAM23877_4594), gabD (SAM23877_1052), gabD (SAM23877_1285). Alternatively: Succinate semialdehyde + NADP+ + H2O <=> Succinate + NADPH + H+ (R00714, EC 1.2.1.16, 1.2.1.79). Catalysed by succinate-semialdehyde dehydrogenase / glutarate-semialdehyde dehydrogenase: gabD.

## Further reactions
L-Glutamate <=> Ammonia + 2-Oxoglutarate. L-Glutamate + NAD+ + H2O <=> 2-Oxoglutarate + Ammonia + NADH + H+ (R00243, EC 1.4.1.2). Catalysed by glutamate dehydrogenase: gdhB (SAM23877_3038).
L-Glutamate <=> Ammonia + 2-Oxoglutarate. L-Glutamate + NADP+ + H2O <=> 2-Oxoglutarate + Ammonia + NADPH + H+ (R00248, EC 1.4.1.13, 1.4.1.4). Catalysed by glutamate dehydrogenase (NADP+): gdhA (SAM23877_4496); glutamate synthase (NADPH) large chain: gltB (SAM23877_2113); glutamate synthase (NADPH) small chain: gltD (SAM23877_2056), gltD (SAM23877_2112).
L-Glutamine + 2-Oxoglutarate => L-Glutamate. 2 L-Glutamate + NADP+ <=> L-Glutamine + 2-Oxoglutarate + NADPH + H+ (R00114, EC 1.4.1.13). Catalysed by glutamate synthase (NADPH) large chain: gltB; glutamate synthase (NADPH) small chain: gltD.
L-Glutamate => L-Glutamine. ATP + L-Glutamate + Ammonia <=> ADP + Orthophosphate + L-Glutamine (R00253, EC 6.3.1.2). Catalysed by glutamine synthetase: SAM23877_1667, SAM23877_7496, SAM23877_0177, glnA (SAM23877_2293), glnII (SAM23877_2301), glnA (SAM23877_2329), SAM23877_6449.
L-Glutamine => Ammonia + L-Glutamate. L-Glutamine + H2O <=> L-Glutamate + Ammonia (R00256, EC 6.3.5.5). Catalysed by carbamoyl-phosphate synthase large subunit: carB (SAM23877_1535); carbamoyl-phosphate synthase small subunit: carA (SAM23877_1536).
L-Glutamine => Carbamoyl phosphate. 2 ATP + L-Glutamine + HCO3- + H2O <=> 2 ADP + Orthophosphate + L-Glutamate + Carbamoyl phosphate (R00575, EC 6.3.5.5). Catalysed by carbamoyl-phosphate synthase large subunit: carB; carbamoyl-phosphate synthase small subunit: carA.
L-Glutamine => D-Glucosamine 6-phosphate. L-Glutamine + D-Fructose 6-phosphate <=> L-Glutamate + D-Glucosamine 6-phosphate (R00768, EC 2.6.1.16). Catalysed by glutamine---fructose-6-phosphate transaminase (isomerizing): glmS (SAM23877_4535), glmS (SAM23877_2824).
L-Glutamine => 5-Phosphoribosylamine. 5-Phosphoribosylamine + Diphosphate + L-Glutamate <=> L-Glutamine + 5-Phospho-alpha-D-ribose 1-diphosphate + H2O (R01072, EC 2.4.2.14). Catalysed by amidophosphoribosyltransferase: purF (SAM23877_3593).
(S)-1-Pyrroline-5-carboxylate <=> L-Glutamate. (S)-1-Pyrroline-5-carboxylate + NAD+ + 2 H2O <=> L-Glutamate + NADH + H+ (R00707, EC 1.2.1.88). Catalysed by 1-pyrroline-5-carboxylate dehydrogenase: SAM23877_5270.
(S)-1-Pyrroline-5-carboxylate <=> L-Glutamate. (S)-1-Pyrroline-5-carboxylate + NADP+ + 2 H2O <=> L-Glutamate + NADPH + H+ (R00708, EC 1.2.1.88). Catalysed by 1-pyrroline-5-carboxylate dehydrogenase: SAM23877_5270.
L-Alanine <=> Pyruvate. L-Alanine + 2-Oxoglutarate <=> Pyruvate + L-Glutamate (R00258, EC 2.6.1.2). Catalysed by alanine-synthesizing transaminase: yfbQ (SAM23877_5960), yfbQ (SAM23877_4797).
Pyruvate => L-Alanine. L-Alanine + NAD+ + H2O <=> Pyruvate + Ammonia + NADH + H+ (R00396, EC 1.4.1.1). Catalysed by alanine dehydrogenase: ald (SAM23877_1831).
L-Aspartate <=> Oxaloacetate. L-Aspartate + 2-Oxoglutarate <=> Oxaloacetate + L-Glutamate (R00355, EC 2.6.1.1). Catalysed by aspartate aminotransferase: aspC (SAM23877_4464).
L-Aspartate => Oxaloacetate. L-Aspartate + H2O + Oxygen <=> Oxaloacetate + Ammonia + Hydrogen peroxide (R00357, EC 1.4.3.16). Catalysed by L-aspartate oxidase: nadB (SAM23877_4180).
L-Aspartate => N6-(1,2-Dicarboxyethyl)-AMP. GTP + IMP + L-Aspartate <=> GDP + Orthophosphate + N6-(1,2-Dicarboxyethyl)-AMP (R01135, EC 6.3.4.4). Catalysed by adenylosuccinate synthase: purA (SAM23877_3987).
N6-(1,2-Dicarboxyethyl)-AMP => Fumarate. N6-(1,2-Dicarboxyethyl)-AMP <=> Fumarate + AMP (R01083, EC 4.3.2.2). Catalysed by adenylosuccinate lyase: purB (SAM23877_0176), purB (SAM23877_7497), SAM23877_1341.
L-Aspartate => N-Carbamoyl-L-aspartate. Carbamoyl phosphate + L-Aspartate <=> Orthophosphate + N-Carbamoyl-L-aspartate (R01397, EC 2.1.3.2). Catalysed by aspartate carbamoyltransferase catalytic subunit: pyrB (SAM23877_1539).
L-Aspartate => N-(L-Arginino)succinate. ATP + L-Citrulline + L-Aspartate <=> AMP + Diphosphate + N-(L-Arginino)succinate (R01954, EC 6.3.4.5). Catalysed by argininosuccinate synthase: argG (SAM23877_1051).
N-(L-Arginino)succinate => Fumarate. N-(L-Arginino)succinate <=> Fumarate + L-Arginine (R01086, EC 4.3.2.1). Catalysed by argininosuccinate lyase: argH (SAM23877_1625).

## Compounds on the reference map, across all species
Ammonia; Pyruvate; L-Glutamate; 2-Oxoglutarate; Oxaloacetate; L-Alanine; Succinate; L-Aspartate; L-Glutamine; Fumarate; L-Asparagine; Citrate; Carbamoyl phosphate; Succinate semialdehyde; 4-Aminobutanoate; D-Glucosamine 6-phosphate; D-Aspartate; N-Carbamoyl-L-aspartate; 2-Oxoglutaramate; N-Acetyl-L-aspartate; 2-Oxosuccinamate; 5-Phosphoribosylamine; N-(L-Arginino)succinate; N6-(1,2-Dicarboxyethyl)-AMP; (S)-1-Pyrroline-5-carboxylate; N-Acetylaspartylglutamate; beta-Citryl-L-glutamate; N-Acetylaspartylglutamylglutamate

This pathway is Alanine, aspartate and glutamate metabolism - Streptomyces ambofaciens.
KEGG pathway samb00250
Class: Metabolism > Amino acid metabolism

## Modules complete in this genome
GABA (gamma-Aminobutyrate) shunt (M00027)

## Related pathways
Glycolysis / Gluconeogenesis; Citrate cycle (TCA cycle); Arginine biosynthesis; Purine metabolism; Pyrimidine metabolism; Glycine, serine and threonine metabolism; Monobactam biosynthesis; Lysine biosynthesis; Arginine and proline metabolism; Histidine metabolism; beta-Alanine metabolism; Cyanoamino acid metabolism; D-Amino acid metabolism; Glutathione metabolism; Amino sugar and nucleotide sugar metabolism; Pyruvate metabolism; Glyoxylate and dicarboxylate metabolism; Butanoate metabolism; C5-Branched dibasic acid metabolism; Nicotinate and nicotinamide metabolism; Pantothenate and CoA biosynthesis; Porphyrin metabolism; Nitrogen metabolism
